A KEGG organism pathway
Organism: Amycolatopsis mongoliensis (Prokaryotes > Bacteria > Actinomycetota > Amycolatopsis)
Projected from a reference pathway through KEGG orthologs, so not all of it need apply to this organism.

## Reaction sequence 1 (genes listed for only part of it)
(1) Acetyl-CoA + Oxaloacetate <=> Citrate. Citrate + CoA <=> Acetyl-CoA + H2O + Oxaloacetate (R00351, EC 2.3.3.1). Catalysed by citrate synthase: QRX60_16440, QRX60_16560, QRX60_38305.
(2) Citrate <=> cis-Aconitate. Citrate <=> cis-Aconitate + H2O (R01325, EC 4.2.1.3). Catalysed by aconitate hydratase A / 2-methylisocitrate dehydratase: QRX60_38780.
(3) cis-Aconitate <=> Isocitrate. Isocitrate <=> cis-Aconitate + H2O (R01900, EC 4.2.1.3). Catalysed by aconitate hydratase A / 2-methylisocitrate dehydratase: QRX60_38780.
(4) Isocitrate => Glyoxylate. Isocitrate <=> Succinate + Glyoxylate (R00479, EC 4.1.3.1). Catalysed by isocitrate/methylisocitrate lyase: aceA (QRX60_02495), aceA (QRX60_49265).
(5) Acetyl-CoA + Glyoxylate => (S)-Malate. (S)-Malate + CoA <=> Acetyl-CoA + H2O + Glyoxylate (R00472, EC 2.3.3.9). Catalysed by malate synthase: aceB (QRX60_01125), aceB (QRX60_02490). Alternatively: L-Malyl-CoA <=> Acetyl-CoA + Glyoxylate (R00473, EC 4.1.3.24). Catalysed by malyl-CoA/(S)-citramalyl-CoA lyase: QRX60_11095. Then: L-Malyl-CoA + H2O <=> (S)-Malate + CoA (R10612). No gene is listed for this reaction.
(6) (S)-Malate <=> Oxaloacetate. (S)-Malate + NAD+ <=> Oxaloacetate + NADH + H+ (R00342, EC 1.1.1.37). Catalysed by malate dehydrogenase: QRX60_37740.

## Reaction sequence 2
(1) Propanoyl-CoA => (S)-Methylmalonyl-CoA. ATP + Propanoyl-CoA + HCO3- <=> ADP + Orthophosphate + (S)-Methylmalonyl-CoA (R01859, EC 6.4.1.3). Catalysed by acetyl-CoA/propionyl-CoA/long-chain acyl-CoA carboxylase, biotin carboxylase, biotin carboxyl carrier protein: QRX60_06625; propionyl-CoA/long-chain acyl-CoA carboxylase carboxyl transferase subunit: QRX60_06560; acyl-CoA carboxylase epsilon subunit: QRX60_04015, QRX60_06565, QRX60_51195.
(2) (S)-Methylmalonyl-CoA => (R)-Methylmalonyl-CoA. (R)-Methylmalonyl-CoA <=> (S)-Methylmalonyl-CoA (R02765, EC 5.1.99.1). Catalysed by methylmalonyl-CoA/ethylmalonyl-CoA epimerase: mce (QRX60_02935).
(3) (R)-Methylmalonyl-CoA <=> Succinyl-CoA (R00833, EC 5.4.99.2). Catalysed by methylmalonyl-CoA mutase: scpA (QRX60_06715), QRX60_06720.

## Reaction sequence 3 (genes listed for only part of it)
(1) Oxaloacetate + Acetyl-CoA <=> Citrate. Reaction R00351 (QRX60_16440, QRX60_16560, QRX60_38305), as in step 1 of reaction sequence 1.
(2) Citrate <=> cis-Aconitate. Reaction R01325 (QRX60_38780), as in step 2 of reaction sequence 1.
(3) cis-Aconitate <=> Isocitrate. Reaction R01900 (QRX60_38780), as in step 3 of reaction sequence 1.
(4) Isocitrate => Oxalosuccinate. Isocitrate + NADP+ <=> Oxalosuccinate + NADPH + H+ (R01899, EC 1.1.1.42). Catalysed by isocitrate dehydrogenase: QRX60_07170.
(5) Oxalosuccinate => 2-Oxoglutarate. Oxalosuccinate <=> 2-Oxoglutarate + CO2 (R00268, EC 1.1.1.42). Catalysed by isocitrate dehydrogenase: QRX60_07170.
(6) 2-Oxoglutarate => L-Glutamate. L-Glutamate + NADP+ + H2O <=> 2-Oxoglutarate + Ammonia + NADPH + H+ (R00248, EC 1.4.1.3). Catalysed by glutamate dehydrogenase (NAD(P)+): QRX60_04380, QRX60_38840.
(7) L-Glutamate => L-threo-3-Methylaspartate. L-threo-3-Methylaspartate <=> L-Glutamate (R00262, EC 5.4.99.1). Catalysed by methylaspartate mutase sigma subunit: QRX60_03965; methylaspartate mutase epsilon subunit: QRX60_03960.
(8) L-threo-3-Methylaspartate => Mesaconate. Reaction R03696. No gene is listed for this step.
(9) Mesaconate => 2-Methylfumaryl-CoA. Reaction R10904. No gene is listed for this step.
(10) 2-Methylfumaryl-CoA => L-erythro-3-Methylmalyl-CoA. Reaction R05076. No gene is listed for this step.
(11) L-erythro-3-Methylmalyl-CoA => Glyoxylate. Propanoyl-CoA + Glyoxylate <=> L-erythro-3-Methylmalyl-CoA (R00934, EC 4.1.3.24). Catalysed by malyl-CoA/(S)-citramalyl-CoA lyase: QRX60_11095.
(12) Glyoxylate + Acetyl-CoA <=> L-Malyl-CoA. Reaction R00473 (QRX60_11095), as in step 5 of reaction sequence 1.
(13) L-Malyl-CoA => (S)-Malate. Reaction R10612. No gene is listed for this step.
(14) (S)-Malate <=> Oxaloacetate. Reaction R00342 (QRX60_37740), as in step 6 of reaction sequence 1.

## Further reactions
Acetyl-CoA => Acetoacetyl-CoA. 2 Acetyl-CoA <=> CoA + Acetoacetyl-CoA (R00238, EC 2.3.1.9). Catalysed by acetyl-CoA C-acetyltransferase: QRX60_02930, QRX60_12230, QRX60_18820, QRX60_20050, QRX60_24275, QRX60_26540, QRX60_30415.
(2S)-Ethylmalonyl-CoA <=> (2R)-Ethylmalonyl-CoA (R09979, EC 5.1.99.1). Catalysed by methylmalonyl-CoA/ethylmalonyl-CoA epimerase: mce.
(2R)-Ethylmalonyl-CoA <=> (2S)-Methylsuccinyl-CoA (R09292, EC 5.4.99.63). Catalysed by ethylmalonyl-CoA mutase: QRX60_20670.
2-Phosphoglycolate => Glycolate. 2-Phosphoglycolate + H2O <=> Glycolate + Orthophosphate (R01334, EC 3.1.3.18). Catalysed by phosphoglycolate phosphatase: QRX60_16235.
Glycolate + Oxygen <=> Glyoxylate + Hydrogen peroxide (R00475, EC 1.1.3.15). Catalysed by glycolate dehydrogenase FAD-linked subunit: QRX60_04065, QRX60_12800, QRX60_20125, QRX60_50965.
Hydrogen peroxide => Oxygen. 2 Hydrogen peroxide <=> Oxygen + 2 H2O (R00009, EC 1.11.1.6). Catalysed by catalase: QRX60_36630.
Glyoxylate + L-Glutamate => 2-Oxoglutarate + Glycine. Glycine + 2-Oxoglutarate <=> Glyoxylate + L-Glutamate (R00372, EC 2.6.1.-). Catalysed by 2-aminoadipate transaminase: QRX60_11590.
Glyoxylate => Glycine. L-Alanine + Glyoxylate <=> Pyruvate + Glycine (R00369, EC 2.6.1.-). Catalysed by 2-aminoadipate transaminase: QRX60_11590.
Glycine => L-Serine. 5,10-Methylenetetrahydrofolate + Glycine + H2O <=> Tetrahydrofolate + L-Serine (R00945, EC 2.1.2.1). Catalysed by glycine hydroxymethyltransferase: glyA (QRX60_01625), glyA (QRX60_14605), glyA (QRX60_21885).
Hydroxypyruvate => D-Glycerate. D-Glycerate + NAD+ <=> Hydroxypyruvate + NADH + H+ (R01388, EC 1.1.1.26). Catalysed by glyoxylate reductase: QRX60_01460.
Glycine => Ammonia. Glycine + Tetrahydrofolate + NAD+ <=> 5,10-Methylenetetrahydrofolate + Ammonia + CO2 + NADH + H+ (R01221, EC 1.4.1.27). Catalysed by glycine cleavage system P protein (glycine dehydrogenase): gcvP (QRX60_01640), gcvP (QRX60_38940); dihydrolipoyl dehydrogenase: lpdA (QRX60_24375), lpdA (QRX60_24590); glycine cleavage system T protein (aminomethyltransferase): gcvT (QRX60_01635); glycine cleavage system H protein: gcvH (QRX60_01630), gcvH (QRX60_38980).
Glyoxylate => 2-Hydroxy-3-oxopropanoate. 2 Glyoxylate <=> 2-Hydroxy-3-oxopropanoate + CO2 (R00013, EC 4.1.1.47). Catalysed by tartronate-semialdehyde synthase: gcl (QRX60_37275).
Formate <=> CO2. Formate + NAD+ <=> H+ + CO2 + NADH (R00519, EC 1.17.1.9). Catalysed by formate dehydrogenase major subunit: fdh (QRX60_39685); formate dehydrogenase iron-sulfur subunit: QRX60_39680.
Formyl-CoA => Oxalyl-CoA + Formate. Formyl-CoA + Oxalate <=> Formate + Oxalyl-CoA (R07290, EC 2.8.3.16). Catalysed by formyl-CoA transferase: frc (QRX60_37205).
2-Oxoglutarate + Glyoxylate => 2-Hydroxy-3-oxoadipate. 2-Hydroxy-3-oxoadipate + CO2 <=> 2-Oxoglutarate + Glyoxylate (R00474, EC 2.2.1.5). Catalysed by multifunctional 2-oxoglutarate metabolism enzyme: QRX60_19705, QRX60_30370.
Glycolate => Glyoxylate. Glycolate + Acceptor <=> Glyoxylate + Reduced acceptor (R00476, EC 1.1.99.14). Catalysed by glycolate dehydrogenase FAD-linked subunit: QRX60_04065, QRX60_12800, QRX60_20125, QRX60_50965.
Glycolate <=> Glyoxylate. Glycolate + NAD+ <=> Glyoxylate + NADH + H+ (R00717, EC 1.1.1.26). Catalysed by glyoxylate reductase: QRX60_01460.
L-Glutamate => L-Glutamine. ATP + L-Glutamate + Ammonia <=> ADP + Orthophosphate + L-Glutamine (R00253, EC 6.3.1.2). Catalysed by glutamine synthetase: QRX60_01670, glnA (QRX60_05115), glnA (QRX60_05175), QRX60_25220, QRX60_26725, QRX60_27250.
Hydroxypyruvate <=> 2-Hydroxy-3-oxopropanoate (R01394, EC 5.3.1.22). Catalysed by hydroxypyruvate isomerase: QRX60_37265.
D-Glycerate <=> 2-Hydroxy-3-oxopropanoate. D-Glycerate + NAD+ <=> 2-Hydroxy-3-oxopropanoate + NADH + H+ (R01745, EC 1.1.1.60). Catalysed by 2-hydroxy-3-oxopropionate reductase: QRX60_37270.
D-Glycerate <=> 2-Hydroxy-3-oxopropanoate. D-Glycerate + NADP+ <=> 2-Hydroxy-3-oxopropanoate + NADPH + H+ (R01747, EC 1.1.1.60). Catalysed by 2-hydroxy-3-oxopropionate reductase: QRX60_37270.
D-Glycerate => 2-Phospho-D-glycerate. D-Glycerate + ATP <=> 2-Phospho-D-glycerate + ADP (R08572, EC 2.7.1.165). Catalysed by glycerate 2-kinase: QRX60_01465, QRX60_37310.
Acetate => Acetyl-CoA. ATP + Acetate + CoA <=> AMP + Diphosphate + Acetyl-CoA (R00235, EC 6.2.1.1). Catalysed by acetyl-CoA synthetase: acs (QRX60_14390), QRX60_39005, acsA (QRX60_41670), QRX60_43605.
4-Hydroxy-2-oxoglutarate <=> Pyruvate + Glyoxylate (R00470, EC 4.1.3.42). Catalysed by 2-dehydro-3-deoxyphosphogluconate aldolase / (4S)-4-hydroxy-2-oxoglutarate aldolase: QRX60_13135, QRX60_20870, eda (QRX60_25450), QRX60_43790.
N-Formylderivatives => Formate. 10-Formyltetrahydrofolate + H2O <=> Formate + Tetrahydrofolate (R00944, EC 3.5.1.10). Catalysed by formyltetrahydrofolate deformylase: purU (QRX60_09030), purU (QRX60_21910).
meso-Tartaric acid <=> 2-Hydroxy-3-oxosuccinate. meso-Tartaric acid + NAD+ <=> 2-Hydroxy-3-oxosuccinate + NADH + H+ (R02545, EC 1.1.1.93). Catalysed by tartrate dehydrogenase/decarboxylase / D-malate dehydrogenase: QRX60_20165.
(R,R)-Tartaric acid <=> 2-Hydroxy-3-oxosuccinate. (R,R)-Tartaric acid + NAD+ <=> 2-Hydroxy-3-oxosuccinate + NADH + H+ (R06180, EC 1.1.1.93). Catalysed by tartrate dehydrogenase/decarboxylase / D-malate dehydrogenase: QRX60_20165.

This pathway is Glyoxylate and dicarboxylate metabolism - Amycolatopsis mongoliensis.
KEGG pathway amog00630
Class: Metabolism > Carbohydrate metabolism

## Modules complete in this genome
Glyoxylate cycle (M00012)
Propanoyl-CoA metabolism, propanoyl-CoA => succinyl-CoA (M00741)
Glycine cleavage system (M00621)
